XMP biosynthesis via salvage pathway in Pseudodesulfovibrio profundus

Class: Purine metabolism. Proteins placed by automatic annotation (unreviewed entries).

Other members. Genes: gpt (DPRO_0270, A0A2C8F5R0)
